One subsystem of EMBL GEMs Bathymodiolus azoricus thioautotrophic gill symbiont BazSymA, a genome-scale metabolic model of Bathymodiolus azoricus thioautotrophic gill symbiont BazSymA: 4 reactions and 2 genes.
The model file names no subsystems; reactions are grouped by the subsystem or pathway that their identifiers have in BiGG, VMH, KEGG or MetaCyc, so a group may be only a fragment of its pathway.

1. Hydroxymethylpyrimidine kinase (CTP)
   4-Amino-5-hydroxymethyl-2-methylpyrimidine + CTP => 4-Amino-2-methyl-5-phosphomethylpyrimidine + CDP + H+  (cytosol)
   Genes: WP_090715541.1

2. Hydroxymethylpyrimidine kinase (UTP)
   4-Amino-5-hydroxymethyl-2-methylpyrimidine + UTP => 4-Amino-2-methyl-5-phosphomethylpyrimidine + H+ + UDP  (cytosol)
   Genes: WP_090715541.1

3. Hydroxymethylpyrimidine kinase (GTP)
   4-Amino-5-hydroxymethyl-2-methylpyrimidine + GTP => 4-Amino-2-methyl-5-phosphomethylpyrimidine + GDP + H+  (cytosol)
   Genes: WP_090715541.1

4. Phosphopantothenate-cysteine ligase, EC 6.3.2.5
   D-4'-Phosphopantothenate + CTP + L-Cysteine => N-((R)-4-Phosphopantothenoyl)-L-cysteine + CDP + H+ + Phosphate  (cytosol)
   Genes: WP_090717444.1

Subsystem: Vitamins and Cofactor Biosynthesis